Organism: Medicago truncatula
Source: MapMan bin assignment (PLAZA 5.0)

Genes assigned to this bin (1):
- Medtr5g070310

MapMan bin: DNA damage response > nucleotide excision repair (NER) > global genome nucleotide excision repair (GG-NER) > UV-damaged DNA-binding protein (UV-DDB) heterodimer > component DDB2
Identifier: 14.6.1.3.2
Parent bin: DNA damage response > nucleotide excision repair (NER) > global genome nucleotide excision repair (GG-NER) > UV-damaged DNA-binding protein (UV-DDB) heterodimer
